# Ascorbate and aldarate metabolism - Pleuronectes platessa (European plaice)
KEGG pathway pplt00053
Organism: Pleuronectes platessa (European plaice) (Eukaryotes > Animals > Fishes > other Teleostei)
Derived from the reference map by orthology, which does not show that the pathway is active here.
Class: Metabolism > Carbohydrate metabolism

## Ascorbate biosynthesis, animals, glucose-1P => ascorbate (module M00129, partly present)
1. D-Glucose 1-phosphate => UDP-glucose. UTP + D-Glucose 1-phosphate <=> Diphosphate + UDP-glucose (R00289, EC 2.7.7.9). Catalysed by UTP--glucose-1-phosphate uridylyltransferase: 128430025, ugp2b (128453233).
2. UDP-glucose => UDP-glucuronate. UDP-glucose + H2O + 2 NAD+ <=> UDP-glucuronate + 2 NADH + 2 H+ (R00286, EC 1.1.1.22). Catalysed by UDPglucose 6-dehydrogenase: ugdh (128436543).
3. UDP-glucuronate <=> beta-D-Glucuronoside. UDP-glucuronate + ROH <=> UDP + beta-D-Glucuronoside (R01383, EC 2.4.1.17). Catalysed by glucuronosyltransferase: 128425029, 128427124, ugt5g1 (128429825), 128438608, 128438813, 128438818, 128438886, 128438890, 128439565, 128439641, 128439660, 128444853, 128444860, 128445137, 128454720, 128456152, 128456962, 128457198, 128457200, 128457530.
4. beta-D-Glucuronoside => D-Glucuronate. H2O + beta-D-Glucuronoside <=> D-Glucuronate + Alcohol (R01478, EC 3.2.1.31). Catalysed by beta-glucuronidase: gusb (128457295); klotho: kl (128456770).
5. D-Glucuronate <=> L-Gulonate. L-Gulonate + NADP+ <=> D-Glucuronate + NADPH + H+ (R01481, EC 1.1.1.2). Catalysed by alcohol dehydrogenase (NADP+): akr1a1a (128438112), akr1a1b (128447575).
6. L-Gulonate <=> L-Gulono-1,4-lactone. L-Gulono-1,4-lactone + H2O <=> L-Gulonate (R02933, EC 3.1.1.17). Catalysed by gluconolactonase: rgn (128431058).
7. L-Gulono-1,4-lactone => Ascorbate. Reaction R03184 then R00647 or R10053. No gene is listed for this step.

## UDP-GlcA biosynthesis, myo-inositol => GlcA => UDP-GlcA (module M00994, partly present)
1. myo-Inositol => D-Glucuronate. myo-Inositol + Oxygen <=> D-Glucuronate + H2O (R01184, EC 1.13.99.1). Catalysed by inositol oxygenase: 128443987.
2. D-Glucuronate <=> D-Glucuronate 1-phosphate. ATP + D-Glucuronate <=> ADP + D-Glucuronate 1-phosphate (R01476, EC 2.7.1.43). Catalysed by glucuronokinase: gkup (128440667).
3. D-Glucuronate 1-phosphate => UDP-glucuronate. Reaction R01381. No gene is listed for this step.

## Further reactions
- L-Galactose => L-Galactono-1,4-lactone. L-Galactose + NAD+ <=> L-Galactono-1,4-lactone + NADH + H+ (R07675, EC 1.1.1.122). Catalysed by D-threo-aldose 1-dehydrogenase: hsd17b14 (128458996).
- UDP-glucuronate => D-Glucuronate. UDP-glucuronate + H2O <=> UDP + D-Glucuronate (R08615, EC 2.4.1.17). Catalysed by glucuronosyltransferase: 128425029, 128427124, ugt5g1, 128438608, 128438813, 128438818, 128438886, 128438890, 128439565, 128439641, 128439660, 128444853, 128444860, 128445137, 128454720, 128456152, 128456962, 128457198, 128457200, 128457530.
- D-Glucuronolactone <=> D-Glucarate. D-Glucuronolactone + NAD+ + 2 H2O <=> D-Glucarate + NADH + H+ (R02957, EC 1.2.1.3). Catalysed by aldehyde dehydrogenase (NAD+): 128440394, 128440395, 128448987, aldh3a2b (128457190), aldh16a1 (128458999); aldehyde dehydrogenase family 9 member A1: aldh9a1a.1 (128448458), aldh9a1b (128454089); aldehyde dehydrogenase family 7 member A1: aldh7a1 (128447788).
- 2,5-Dioxopentanoate <=> 2-Oxoglutarate. 2,5-Dioxopentanoate + NADP+ + H2O <=> 2-Oxoglutarate + NADPH + H+ (R00264, EC 1.2.1.3). Catalysed by aldehyde dehydrogenase (NAD+): 128440394, 128440395, 128448987, aldh3a2b, aldh16a1.
